A KEGG organism pathway
Organism: Stenotrophomonas maltophilia K279a (Prokaryotes > Bacteria > other Gammaproteobacteria > Stenotrophomonas)
Genes are placed on KEGG's reference pathway by orthology. The organism may not use every step.

[Genes]
- mfd (Smlt1433): putative transcription-repair coupling factor [K03723; EC 5.6.2.4]
- uvrA (Smlt1277): putative excision nuclease subunit A [K03701]
- Smlt2523: putative excinuclease ABC subunit A [K03701]
- uvrA2 (Smlt2577): putative excinuclease ABC subunit A2 [K03701]
- uvrB (Smlt1628): putative UvrABC system protein B (protein UvrB) (excinuclease ABC subunit B) [K03702]
- uvrC (Smlt1645): putative excinuclease ABC subunit C [K03703]
- uvrD (Smlt4595): putative DNA helicase II [K03657; EC 5.6.2.4]
- Smlt2455: putative conjugative transposon conserved hypothetical protein [K03657; EC 5.6.2.4]
- polA (Smlt4589): putative DNA polymerase I [K02335; EC 2.7.7.7]
- ligA (Smlt3142): putative DNA ligase [K01972; EC 6.5.1.2]

Name of this pathway: Nucleotide excision repair - Stenotrophomonas maltophilia K279a
KEGG pathway sml03420
Class: Genetic Information Processing > Replication and repair
